# Nitrotoluene degradation - Pseudoduganella flava
KEGG pathway mfla00633
Organism: Pseudoduganella flava (Prokaryotes > Bacteria > Betaproteobacteria > Pseudoduganella)
Projected from a reference pathway through KEGG orthologs, so not all of it need apply to this organism.
Class: Metabolism > Xenobiotics biodegradation and metabolism

## Reactions
- Trinitrotoluene => 4-Hydroxylamino-2,6-dinitrotoluene. Trinitrotoluene + 2 NADPH + 2 H+ <=> 4-Hydroxylamino-2,6-dinitrotoluene + 2 NADP+ + H2O (R08014, EC 1.-.-.-). Catalysed by nitroreductase / dihydropteridine reductase: nfsB (GO485_00725); N-ethylmaleimide reductase: GO485_12710.
- Trinitrotoluene => 4-Hydroxylamino-2,6-dinitrotoluene. Trinitrotoluene + 2 NADH + 2 H+ <=> 4-Hydroxylamino-2,6-dinitrotoluene + 2 NAD+ + H2O (R08017, EC 1.-.-.-). Catalysed by nitroreductase / dihydropteridine reductase: nfsB; N-ethylmaleimide reductase: GO485_12710.
- Trinitrotoluene => 2-Hydroxylamino-4,6-dinitrotoluene. Trinitrotoluene + 2 NADH + 2 H+ <=> 2-Hydroxylamino-4,6-dinitrotoluene + 2 NAD+ + H2O (R08042, EC 1.-.-.-). Catalysed by nitroreductase / dihydropteridine reductase: nfsB; N-ethylmaleimide reductase: GO485_12710.
